Organism: Manihot esculenta
Source: MapMan bin assignment (MapMan store resource 540)

Genes assigned to this bin (3):
- LOC110618255 (MA3 DOMAIN-CONTAINING TRANSLATION REGULATORY FACTOR 1)
- LOC110608847 (MA3 DOMAIN-CONTAINING TRANSLATION REGULATORY FACTOR 2)
- manes.14g056100

MapMan bin: Multi-process regulation > TOR (Target Of Rapamycin) signalling > TOR kinase substrates > TOR-dependent regulatory protein (MRF) of protein translation
Identifier: 27.10.2.2
Parent bin: Multi-process regulation > TOR (Target Of Rapamycin) signalling > TOR kinase substrates
